A KEGG organism pathway
Organism: Streptomyces qinzhouensis (Prokaryotes > Bacteria > Actinomycetota > Streptomyces)
Derived from the reference map by orthology, which does not show that the pathway is active here.

Reactions:
Pretetramid => 6-Methylpretetramide. S-Adenosyl-L-methionine + Pretetramid <=> S-Adenosyl-L-homocysteine + 6-Methylpretetramide (R09189, EC 2.1.1.-). Catalysed by C-methyltransferase: FQU76_27385.
UWM6 <=> Rabelomycin (R09341). Catalysed by bifunctional hydroxylase/dehydrase: FQU76_32460.
2,3-Dehydro-UWM6 <=> Dehydrorabelomycin (R09343). Catalysed by bifunctional hydroxylase/dehydrase: FQU76_32460.

Name of this pathway: Biosynthesis of type II polyketide products - Streptomyces qinzhouensis
KEGG pathway sqz01057
Class: Metabolism > Metabolism of terpenoids and polyketides
